Mycobactin biosynthesis in Mycobacterium conspicuum

Class: Siderophore biosynthesis. Proteins placed by automatic annotation (unreviewed entries).

Other members. Genes: MCNS_24970 (A0A1X1SS79), MCNS_35420 (A0A1X1SY93), MCNS_35430 (A0A1X1SY94), MCNS_23010 (A0A1X1SYY3), MCNS_23020 (A0A7I7YBZ4), MCNS_29520 (A0A7I7YDU7), MCNS_29600 (A0A7I7YEQ9), MCNS_35440 (A0A7I7YI21)
